Organism: Rattus norvegicus (translated from human by orthology)

Regulation collected from pathway and interaction resources:
- Prkce activates [this gene product] [HPRD, PhosphoPoint, PhosphoSite, RLIMS-P, SIGNOR, iPTMnet, phosphoELM; PMID 11739292]
- A0A0G2JSI8 regulates transcription of [this gene product] [HTRIdb; PMID 20610535]

Target: A6JW47
Identifier: A6JW47